MapMan bin: Solute transport > carrier-mediated transport > DMT superfamily > NST-TPT group > phosphometabolite transporter (TPT/PPT/GPT/XPT)
Species: Zea mays
Database: MapMan bin assignment (PLAZA 5.0)
Identifier: 24.2.1.1.1
Parent bin: Solute transport > carrier-mediated transport > DMT superfamily > NST-TPT group

Genes assigned to this bin (12):
- LOC100037776 (plastid phosphate/phosphoenolpyruvate translocator 1)
- LOC100193334 (Glucose-6-phosphate/phosphate translocator 2)
- LOC100273570 (triose phosphate/phosphate translocator)
- LOC100279907 (uncharacterized LOC100279907)
- LOC100281048 (glucose-6-phosphate/phosphate translocator 2)
- LOC100283648 (triose phosphate/phosphate translocator, non-green plastid,chloroplast)
- LOC100501361 (Triose phosphate/phosphate translocator, chloroplastic)
- LOC103630092 (phosphoenolpyruvate/phosphate translocator 3, chloroplastic)
- LOC103649694 (phosphoenolpyruvate/phosphate translocator 3, chloroplastic)
- LOC542344 (plastid phosphate/phosphoenolpyruvate translocator 2)
- LOC542473 (Triose phosphate/phosphate translocator TPT chloroplastic)
- LOC542599 (glucose-6-phosphate/phosphate-translocator precursor)
